# Phytohormone action > signalling peptides > CRP (cysteine-rich-peptide) category > STIG1-peptide activity

Organism: Solanum lycopersicum
Source: MapMan bin assignment (PLAZA 5.0)

Phytohormone action > signalling peptides > CRP (cysteine-rich-peptide) category > STIG1-peptide activity > STIG1/GRI-precursor polypeptide (10):
LOC101267026, LOC104648025, LOC138347712, Solyc02g036180.1, Solyc02g036220.1, Solyc02g036240.1, Solyc02g080920.3, Solyc02g080930.3, Solyc03g031580.3, Stig1

Identifier: 11.10.2.2
Parent bin: Phytohormone action > signalling peptides > CRP (cysteine-rich-peptide) category
Child terms with annotated genes: Phytohormone action > signalling peptides > CRP (cysteine-rich-peptide) category > STIG1-peptide activity > STIG1/GRI-precursor polypeptide (10)
